One subsystem of EMBL GEMs Salinicoccus luteus DSM 17002, a genome-scale metabolic model of Salinicoccus luteus DSM 17002: 13 reactions and 16 genes.
The model file names no subsystems; reactions are grouped by the subsystem or pathway that their identifiers have in BiGG, VMH, KEGG or MetaCyc, so a group may be only a fragment of its pathway.

1. Aspartate kinase, EC 2.7.2.4
   L-Aspartate + ATP ⇌ 4-Phospho-L-aspartate + ADP  (cytosol)
   Genes: WP_031544705.1 or WP_031548905.1

2. Aspartate-semialdehyde dehydrogenase, EC 1.2.1.11
   L-Aspartate 4-semialdehyde + NADP+ + Phosphate ⇌ 4-Phospho-L-aspartate + H+ + NADPH  (cytosol)
   Genes: WP_031544707.1

3. Homoserine dehydrogenase (NADPH), EC 1.1.1.3
   L-Homoserine + NADP+ ⇌ L-Aspartate 4-semialdehyde + H+ + NADPH  (cytosol)
   Genes: WP_031548909.1

4. Dihydrodipicolinate synthase
   L-Aspartate 4-semialdehyde + Pyruvate → 2,3-Dihydrodipicolinate + H+ + 2 H2O  (cytosol)
   Genes: WP_031544710.1 or WP_031548176.1

5. Dihydrodipicolinate reductase (NADPH), EC 1.3.1.26
   2,3-Dihydrodipicolinate + H+ + NADPH → NADP+ + 2,3,4,5-Tetrahydrodipicolinate  (cytosol)
   Genes: WP_031544713.1

6. Tetrahydrodipicolinate succinylase, EC 2.3.1.117
   H2O + Succinyl-CoA + 2,3,4,5-Tetrahydrodipicolinate → CoA + N-Succinyl-2-L-amino-6-oxoheptanedioate  (cytosol)
   Genes: WP_031544715.1

7. Succinyldiaminopimelate transaminase, EC 2.6.1.17
   2-Oxoglutarate + N-Succinyl-LL-2,6-diaminoheptanedioate ⇌ L-Glutamate + N-Succinyl-2-L-amino-6-oxoheptanedioate  (cytosol)
   Genes: WP_031548834.1

8. Homoserine kinase, EC 2.7.1.39
   ATP + L-Homoserine → ADP + H+ + O-Phospho-L-homoserine  (cytosol)
   Genes: WP_031548915.1

9. Threonine synthase, EC 4.2.3.1
   H2O + O-Phospho-L-homoserine → Phosphate + L-Threonine  (cytosol)
   Genes: WP_031547159.1 or WP_031548912.1

10. Succinyl-diaminopimelate desuccinylase, EC 3.5.1.18
   H2O + N-Succinyl-LL-2,6-diaminoheptanedioate → LL-2,6-Diaminoheptanedioate + Succinate  (cytosol)
   Genes: WP_031544351.1 or WP_031546511.1

11. Diaminopimelate epimerase, EC 5.1.1.7
   LL-2,6-Diaminoheptanedioate ⇌ Meso-2,6-Diaminoheptanedioate  (cytosol)

12. Diaminopimelate decarboxylase, EC 4.1.1.20
   Meso-2,6-Diaminoheptanedioate + H+ → CO2 + L-Lysine  (cytosol)
   Genes: WP_031544721.1

13. Lysine decarboxylase, EC 4.1.1.18
   H+ + L-Lysine → 1,5-Diaminopentane + CO2  (cytosol)
   Genes: WP_031547744.1

Genes: WP_031544707.1, WP_031544705.1, WP_031548905.1, WP_031544721.1, WP_031544713.1, WP_031544710.1, WP_031548176.1, WP_031548909.1, WP_031548915.1, WP_031547744.1, WP_031544351.1, WP_031546511.1, WP_031548834.1, WP_031544715.1, WP_031547159.1, WP_031548912.1

Subsystem: Threonine and Lysine Metabolism